Organism: Antrodiella citrinella. Proteins placed by automatic annotation (unreviewed entries).

Sub-pathway: lanosterol from farnesyl diphosphate
Step 2 of 3: squalene monooxygenase (EC 1.14.14.17). Genes: EUX98_g1437 (A0A4S4N9S2)
  squalene + reduced [NADPH--hemoprotein reductase] + O2 = (S)-2,3-epoxysqualene + oxidized [NADPH--hemoprotein reductase] + H2O + H(+) [RHEA:25282]

Pathway: lanosterol biosynthesis (terpene metabolism) in Antrodiella citrinella.
